EMBL GEMs Desulfatibacillum aliphaticivorans DSM 15576: Fatty Acid Degradation
Organism: Desulfatibacillum aliphaticivorans DSM 15576
3 reactions and 5 genes.
The model file names no subsystems; reactions are grouped by the subsystem or pathway that their identifiers have in BiGG, VMH, KEGG or MetaCyc, so a group may be only a fragment of its pathway.

1. Acyl-CoA dehydrogenase (butanoyl-CoA) (ACOAD1), EC 1.3.99.2
   Crotonoyl-CoA + H+ + NADH => Butanoyl-CoA + NAD+  (cytosol)
   Genes: WP_028315572.1 or WP_028316389.1

2. Acyl-CoA dehydrogenase (hexanoyl-CoA) (ACOAD2), EC 1.3.1.44
   H+ + Trans-Hex-2-enoyl-CoA + NADH => Hexanoyl-CoA (n-C6:0CoA) + NAD+  (cytosol)
   Genes: WP_028315572.1

3. Fatty acid  CoA ligase  tetradecanoate (FACOAL140)
   ATP + CoA + Tetradecanoate (n-C14:0) => AMP + Diphosphate + Tetradecanoyl-CoA (n-C14:0CoA)  (cytosol)
   Genes: WP_028314277.1 or WP_028315232.1 or WP_028315801.1